Mycoplasma capricolum subsp. capricolum 290367
==============================================

Carbohydrate-active enzymes of this genome, by CAZy family (locus or protein name [GenBank protein]).
Taxonomy ID: 40479
Lineage: cellular organisms; Bacteria; Bacillati; Mycoplasmatota; Mollicutes; Mycoplasmatales; Mycoplasmataceae; Mycoplasma; Mycoplasma mycoides group; Mycoplasma capricolum
Glycoside Hydrolases (GH) in 5 proteins; GlycosylTransferases (GT) in 2 proteins; Carbohydrate Esterases (CE) in 1 proteins; Carbohydrate-Binding Modules (CBM) in 2 proteins

GH13 (1): V2P45_01095 [XWT83391.1]
GH31 (1): V2P45_00970 [XWT83367.1]
GH65 (1): V2P45_01090 [XWT83390.1]
GT2 (1): V2P45_00510 [XWT83276.1]
GTnc (1): V2P45_03660 [XWT83038.1]
CE9 (1): V2P45_02120 (NagA) [XWT83584.1]
CBM34+GH13 (2): V2P45_01055 [XWT83384.1]; V2P45_01060 [XWT83589.1]